# Polyketide sugar unit biosynthesis - Blautia producta DSM 935
KEGG pathway bcoc00523
Organism: Blautia producta DSM 935 (Prokaryotes > Bacteria > Clostridia > Blautia)
The steps and any description are KEGG's general ones. This genome's genes are matched to them by orthology.
Class: Metabolism > Metabolism of terpenoids and polyketides

## dTDP-L-Rha biosynthesis, Glc-1P => dTDP-L-Rha (module M00793, complete in this genome)
1. D-Glucose 1-phosphate => dTDP-glucose. dTTP + D-Glucose 1-phosphate <=> Diphosphate + dTDP-glucose (R02328, EC 2.7.7.24). Catalysed by glucose-1-phosphate thymidylyltransferase: rmlA (BLCOC_33370).
2. dTDP-glucose => dTDP-4-oxo-6-deoxy-D-glucose. dTDP-glucose <=> dTDP-4-oxo-6-deoxy-D-glucose + H2O (R06513, EC 4.2.1.46). Catalysed by dTDP-glucose 4,6-dehydratase: rffG_1 (BLCOC_33400).
3. dTDP-4-oxo-6-deoxy-D-glucose <=> dTDP-4-dehydro-beta-L-rhamnose (R06514, EC 5.1.3.13). Catalysed by dTDP-4-dehydrorhamnose 3,5-epimerase: rfbC (BLCOC_40700).
4. dTDP-4-dehydro-beta-L-rhamnose => dTDP-L-rhamnose. dTDP-L-rhamnose + NADP+ <=> dTDP-4-dehydro-beta-L-rhamnose + NADPH + H+ (R02777, EC 1.1.1.133). Catalysed by dTDP-4-dehydrorhamnose reductase: rmlD (BLCOC_33380).

## Compounds on the reference map, across all species
D-Glucose 1-phosphate; dTDP-4-dehydro-beta-L-rhamnose; dTDP-glucose; dTDP-6-deoxy-beta-L-talose; dTDP-L-rhamnose; dTDP-4-amino-4,6-dideoxy-D-glucose; dTDP-D-glucuronate; dTDP-3,4-dioxo-2,6-dideoxy-D-glucose; dTDP-D-fucose; dTDP-4-dimethylamino-4,6-dideoxy-5-C-methyl-D-allose; dTDP-4-oxo-5-C-methyl-L-rhamnose; dTDP-4-amino-4,6-dideoxy-5-C-methyl-D-allose; dTDP-4-oxo-6-deoxy-D-glucose; dTDP-3-oxo-6-deoxy-D-glucose; dTDP-3-oxo-4,6-dideoxy-D-glucose; dTDP-3-amino-3,4,6-trideoxy-D-glucose; dTDP-D-desosamine; dTDP-6-deoxy-D-allose; dTDP-3-methyl-4-oxo-2,6-dideoxy-L-allose; dTDP-L-mycarose; Maltol; dTDP-L-megosamine; dTDP-L-olivose; dTDP-L-oleandrose; dTDP-4-oxo-2,6-dideoxy-D-glucose; dTDP-3-amino-3,6-dideoxy-D-glucose; dTDP-4-oxo-6-deoxy-D-allose; dTDP-4-oxo-2,6-dideoxy-L-mannose; dTDP-4-oxo-2,6-dideoxy-D-allose; dTDP-D-mycaminose; dTDP-3-amino-2,3,6-trideoxy-4-keto-D-glucose; dTDP-5-dimethyl-L-lyxose; dTDP-3-oxo-2,6-dideoxy-D-glucose; dTDP-2,6-dideoxy-D-kanosamine; dTDP-D-angolosamine; dTDP-4-oxo-2,3,6-trideoxy-D-glucose; dTDP-4-amino-2,3,4,6-tetradeoxy-D-glucose; dTDP-D-forosamine; dTDP-3-methyl-4-oxo-2,6-dideoxy-D-glucose; dTDP-3-amino-3,6-dideoxy-alpha-D-galactopyranose; dTDP-3-dimethylamino-3,6-dideoxy-alpha-D-galactopyranose; dTDP-3-dehydro-6-deoxy-alpha-D-galactopyranose; dTDP-3-acetamido-3,6-dideoxy-alpha-D-galactopyranose; dTDP-alpha-D-fucofuranose; dTDP-3-O-methyl-4-oxo-2,6-dideoxy-L-mannose; dTDP-3-N,N-dimethylamino-2,3,6-trideoxy-4-keto-D-glucose; dTDP-3-N,N-dimethylamino-4-oxo-2,3,6-trideoxy-L-allose; dTDP-4-hydroxyamino-4,6-dideoxy-alpha-D-glucose; dTDP-4-deoxy-4-thio-alpha-D-digitoxose; dTDP-3-O-methyl-beta-L-rhamnose; dTDP-4-oxo-alpha-D-xylose; dTDP-4-oxo-2-deoxy-alpha-D-pentos-2-ene; dTDP-4-oxo-2-deoxy-beta-L-xylose; dTDP-4-amino-2,4-dideoxy-beta-L-xylose; dTDP-4-methylamino-2,4-dideoxy-beta-L-xylose; dTDP-4-ethylamino-3-O-methyl-2,4-dideoxy-L-threo-pentopyranose; dTDP-3-methyl-4-oxo-alpha-D-ribopyranose; dTDP-madurosamine

## Modules complete in this genome
- dTDP-L-Rha biosynthesis, Glc-1P => dTDP-L-Rha (M00793)

## Related pathways
- Novobiocin biosynthesis; Amino sugar and nucleotide sugar metabolism; Streptomycin biosynthesis
